S-adenosylmethioninamine biosynthesis in Heyndrickxia sporothermodurans

Class: Amine and polyamine biosynthesis. Proteins placed by automatic annotation (unreviewed entries).

Sub-pathway: S-adenosylmethioninamine from S-adenosyl-L-methionine
Step 1 of 1: adenosylmethionine decarboxylase (EC 4.1.1.50). Genes: speD (B4102_1881, A0A150L9A2), speH (B4102_1591, A0A150LFU1)
  S-adenosyl-L-methionine + H(+) = S-adenosyl 3-(methylsulfanyl)propylamine + CO2 [RHEA:15981]
